MapMan bin: Vesicle trafficking > post-Golgi trafficking > clathrin coated vesicle (CCV) machinery > CCV accessory factor activities
Species: Oryza sativa Kitaake
Database: MapMan bin assignment (PLAZA 5.0)
Identifier: 22.3.1.8
Parent bin: Vesicle trafficking > post-Golgi trafficking > clathrin coated vesicle (CCV) machinery
Child terms with annotated genes: Vesicle trafficking > post-Golgi trafficking > clathrin coated vesicle (CCV) machinery > CCV accessory factor activities > adaptor protein (ECA1/2) (6); Vesicle trafficking > post-Golgi trafficking > clathrin coated vesicle (CCV) machinery > CCV accessory factor activities > regulatory protein (MTV1) (1); Vesicle trafficking > post-Golgi trafficking > clathrin coated vesicle (CCV) machinery > CCV accessory factor activities > clathrin uncoating protein (AUL) (6); Vesicle trafficking > post-Golgi trafficking > clathrin coated vesicle (CCV) machinery > CCV accessory factor activities > clathrin assembly protein (PICALM9) (1)

Vesicle trafficking > post-Golgi trafficking > clathrin coated vesicle (CCV) machinery > CCV accessory factor activities > adaptor protein (ECA1/2) (6):
OsKitaake02g059600, OsKitaake05g167700, OsKitaake06g269400, OsKitaake05g009900, OsKitaake05g250900, OsKitaake01g289300

Vesicle trafficking > post-Golgi trafficking > clathrin coated vesicle (CCV) machinery > CCV accessory factor activities > regulatory protein (MTV1) (1):
OsKitaake01g093300

Vesicle trafficking > post-Golgi trafficking > clathrin coated vesicle (CCV) machinery > CCV accessory factor activities > clathrin uncoating protein (AUL) (6):
OsKitaake01g165300 OsKitaake01g253900 OsKitaake03g075400 OsKitaake05g276400 OsKitaake11g222700 OsKitaake12g169900

Vesicle trafficking > post-Golgi trafficking > clathrin coated vesicle (CCV) machinery > CCV accessory factor activities > clathrin assembly protein (PICALM9) (1):
- OsKitaake08g181300
